Pathway: Riboflavin metabolism - Celeribacter ethanolicus
KEGG pathway ceh00740
Organism: Celeribacter ethanolicus (Prokaryotes > Bacteria > Alphaproteobacteria > Celeribacter)
Derived from the reference map by orthology, which does not show that the pathway is active here.
Class: Metabolism > Metabolism of cofactors and vitamins

[Riboflavin biosynthesis, plants and bacteria, GTP => riboflavin/FMN/FAD (module M00125, partly present)]
1. GTP => 2,5-Diamino-6-(5-phospho-D-ribosylamino)pyrimidin-4(3H)-one. GTP + 4 H2O <=> Formate + 2,5-Diamino-6-(5-phospho-D-ribosylamino)pyrimidin-4(3H)-one + 2 Orthophosphate (R00425, EC 3.5.4.25). Catalysed by GTP cyclohydrolase II: ribA (CEW89_11900); 3,4-dihydroxy 2-butanone 4-phosphate synthase / GTP cyclohydrolase II: ribB (CEW89_19540).
2. 2,5-Diamino-6-(5-phospho-D-ribosylamino)pyrimidin-4(3H)-one => 5-Amino-6-(5'-phosphoribosylamino)uracil. 2,5-Diamino-6-(5-phospho-D-ribosylamino)pyrimidin-4(3H)-one + H2O <=> 5-Amino-6-(5'-phosphoribosylamino)uracil + Ammonia (R03459, EC 3.5.4.26). Catalysed by diaminohydroxyphosphoribosylaminopyrimidine deaminase / 5-amino-6-(5-phosphoribosylamino)uracil reductase: ribD (CEW89_19510).
3. 5-Amino-6-(5'-phosphoribosylamino)uracil => 5-Amino-6-(5'-phospho-D-ribitylamino)uracil. 5-Amino-6-(5'-phospho-D-ribitylamino)uracil + NADP+ <=> 5-Amino-6-(5'-phosphoribosylamino)uracil + NADPH + H+ (R03458, EC 1.1.1.193). Catalysed by diaminohydroxyphosphoribosylaminopyrimidine deaminase / 5-amino-6-(5-phosphoribosylamino)uracil reductase: ribD.
4. 5-Amino-6-(5'-phospho-D-ribitylamino)uracil => 5-Amino-6-(1-D-ribitylamino)uracil. Reaction R07280. No gene is listed for this step.
5. New starting compound: D-Ribulose 5-phosphate => L-3,4-Dihydroxybutan-2-one 4-phosphate. D-Ribulose 5-phosphate <=> L-3,4-Dihydroxybutan-2-one 4-phosphate + Formate (R07281, EC 4.1.99.12). Catalysed by 3,4-dihydroxy 2-butanone 4-phosphate synthase / GTP cyclohydrolase II: ribB.
6. 5-Amino-6-(1-D-ribitylamino)uracil + L-3,4-Dihydroxybutan-2-one 4-phosphate => 6,7-Dimethyl-8-(D-ribityl)lumazine. 5-Amino-6-(1-D-ribitylamino)uracil + L-3,4-Dihydroxybutan-2-one 4-phosphate <=> 6,7-Dimethyl-8-(D-ribityl)lumazine + 2 H2O + Orthophosphate (R04457, EC 2.5.1.78). Catalysed by 6,7-dimethyl-8-ribityllumazine synthase: CEW89_19545.
7. 6,7-Dimethyl-8-(D-ribityl)lumazine => Riboflavin. 2 6,7-Dimethyl-8-(D-ribityl)lumazine <=> Riboflavin + 5-Amino-6-(1-D-ribitylamino)uracil (R00066, EC 2.5.1.9). Catalysed by riboflavin synthase: CEW89_19530.
8. Riboflavin => FMN. ATP + Riboflavin <=> ADP + FMN (R00549, EC 2.7.1.26). Catalysed by riboflavin kinase / FMN adenylyltransferase: ribF (CEW89_09205), CEW89_12090.
9. FMN => FAD. ATP + FMN <=> Diphosphate + FAD (R00161, EC 2.7.7.2). Catalysed by riboflavin kinase / FMN adenylyltransferase: ribF, CEW89_12090.

[Further reactions]
- FMN => Reduced FMN. Reduced FMN + NAD+ <=> FMN + NADH + H+ (R05705, EC 1.5.1.36). Catalysed by flavin reductase (NADH): CEW89_04060.
- Reduced FMN => Dimethylbenzimidazole. Reduced FMN + Oxygen <=> Dimethylbenzimidazole + D-Erythrose 4-phosphate + H2O (R09083, EC 1.13.11.79). Catalysed by 5,6-dimethylbenzimidazole synthase: bluB (CEW89_16045).
- FMN => Reduced FMN. Reduced FMN + NADP+ <=> FMN + NADPH + H+ (R05706, EC 1.5.1.38). Catalysed by FMN reductase: CEW89_09665.
- Riboflavin => Reduced riboflavin. Reduced riboflavin + NAD+ <=> Riboflavin + NADH + H+ (R09750, EC 1.5.1.36). Catalysed by flavin reductase (NADH): CEW89_04060.
- FAD => FADH2. FADH2 + NAD+ <=> FAD + NADH + H+ (R09748, EC 1.5.1.36). Catalysed by flavin reductase (NADH): CEW89_04060.
- Dimethylallyl diphosphate => Dimethylallyl phosphate. Dimethylallyl diphosphate + H2O <=> Dimethylallyl phosphate + Orthophosphate (R12896, EC 3.6.1.-). Catalysed by ADP-ribose diphosphatase: CEW89_03295.
